Oxidative phosphorylation in Turneriella parva DSM 21527

Class: Energy metabolism. Proteins placed by automatic annotation (unreviewed entries).

Member: cytochrome-c oxidase (EC 7.1.1.9). Genes: Turpa_1352 (I4B3Z3)
  4 Fe(II)-[cytochrome c] + O2 + 8 H(+)(in) = 4 Fe(III)-[cytochrome c] + 2 H2O + 4 H(+)(out) [RHEA:11436]
